Organism: Lonicera japonica
Source: MapMan bin assignment (PLAZA 5.0)

Genes assigned to this bin (7):
Lj1C801G9, Lj2A313G79, Lj4C20G5, Lj2A255G55, Lj1C677G13, Lj1C677T12, Lj1C1180G7

MapMan bin: Protein homeostasis > proteolysis > serine-type peptidase activities > S8-class protease (subtilisin) families > protease (SBT5)
Identifier: 19.4.2.1.5
Parent bin: Protein homeostasis > proteolysis > serine-type peptidase activities > S8-class protease (subtilisin) families
